Organism: Rattus norvegicus (translated from human by orthology)

Regulation collected from pathway and interaction resources:
A6JJR8 activates [this gene product] [PhosphoSite, SIGNOR; PMID 16492674, 31650548]
Kmt2a activates [this gene product] [SPIKE; PMID 16199523]
Signalling regulators without a cited paper, each acts on [this gene product]: Cdk2 [PhosphoSite, iPTMnet]
Esr1 induces transcription of [this gene product] [DoRothEA-A, HTRIdb, IntAct, PAZAR, DoRothEA confidence A; PMID 18414489, 25303530]
Gata3 represses transcription of [this gene product] [ExTRI, IntAct, PAZAR, TRRUST, DoRothEA confidence A; PMID 22120723, 25303530]
A6HJD2 represses transcription of [this gene product] [NTNU.Curated, TRRUST; PMID 22120723]
Ezh2 represses transcription of [this gene product] [TRRUST; PMID 21465172]
Foxa1 induces transcription of [this gene product] [IntAct, PAZAR, DoRothEA confidence A; PMID 25303530]
Tfap2c induces transcription of [this gene product] [IntAct, PAZAR, DoRothEA confidence A; PMID 25303530]
Transcription factors without a cited paper, each regulates transcription of [this gene product]: Kmt2a [TFe, DoRothEA confidence A]

Target: A0A8I6GKJ4
Identifier: A0A8I6GKJ4